Organism: Solanum tuberosum
Source: MapMan bin assignment (Mercator4 v7, UniTato)

Genes assigned to this bin (1):
- Soltu.DM.10G012290

MapMan bin: RNA homeostasis > RNA transport > RNA nuclear export > cytoplasmic side machinery > regulatory protein *(RAE1)
Identifier: 16.8.1.2.5
Parent bin: RNA homeostasis > RNA transport > RNA nuclear export > cytoplasmic side machinery
